Murein Biosynthesis in Sinomonas atrocyanea KCTC 3377
Subsystem of EMBL GEMs Sinomonas atrocyanea KCTC 3377, a genome-scale metabolic model of Sinomonas atrocyanea KCTC 3377. It holds 10 reactions and 6 genes.
The model file names no subsystems; reactions are grouped by the subsystem or pathway that their identifiers have in BiGG, VMH, KEGG or MetaCyc, so a group may be only a fragment of its pathway.

- H2O + Two linked disacharide pentapeptide and tripeptide murein units (uncrosslinked, middle of chain) → D-Alanine + Two linked disacharide tetrapeptide and tripeptide murein units (uncrosslinked, middle of chain) in the periplasm. Murein D,D-carboxypeptidase (murein5p3p) (periplasm) (EC 3.4.16.4), encoded by WP_066494521.1.
- 2 Undecaprenyl-diphospho-N-acetylmuramoyl-(N-acetylglucosamine)-L-ala-D-glu-meso-2,6-diaminopimeloyl-D-ala-D-ala [cytosol] → 2 H+ [cytosol] + 2 Undecaprenyl diphosphate [cytosol] + Two linked disacharide pentapeptide murein units (uncrosslinked, middle of chain) [periplasm]. Murein polymerizing transglycosylase, encoded by WP_066494429.1 or WP_066499344.1 or WP_084249562.1 or (WP_066502985.1 and WP_084249562.1).
- Two linked disacharide pentapeptide murein units (uncrosslinked, middle of chain) → D-Alanine + Two disacharide linked murein units, pentapeptide crosslinked tetrapeptide (A2pm->D-ala) (middle of chain) in the periplasm. Murein crosslinking transpeptidase 1A:(A2pm->D-ala) (periplasm), encoded by WP_066494429.1 or WP_084249562.1.
- H2O + Two disacharide linked murein units, pentapeptide crosslinked tetrapeptide (A2pm->D-ala) (middle of chain) → D-Alanine + Two disacharide linked murein units, tetrapeptide corsslinked tetrapeptide (A2pm->D-ala) (middle of chain) in the periplasm. Murein D,D-carboxypeptidase (murein5px4p) (periplasm) (EC 3.4.16.4), encoded by WP_066494521.1.
- Two linked disacharide pentapeptide murein units (uncrosslinked, middle of chain) → D-Alanyl-D-alanine + Two disacharide linked murein units, pentapeptide corsslinked tripeptide (A2pm->A2pm) (middle of chain) in the periplasm. Murein crosslinking transpeptidase 1B:(A2pm->A2pm) (periplasm), encoded by WP_066494429.1 or WP_084249562.1.
- H2O + Two linked disacharide pentapeptide murein units (uncrosslinked, middle of chain) → D-Alanine + Two linked disacharide pentapeptide and tetrapeptide murein units (uncrosslinked, middle of chain) in the periplasm. Murein D,D-carboxypeptidase (murein5p5p) (periplasm) (EC 3.4.16.4), encoded by WP_066494521.1.
- H2O + Two linked disacharide pentapeptide and tetrapeptide murein units (uncrosslinked, middle of chain) → D-Alanine + Two linked disacharide tetrapeptide murein units (uncrosslinked, middle of chain) in the periplasm. Murein D,D-carboxypeptidase (murein5p4p) (periplasm) (EC 3.4.16.4), encoded by WP_066494521.1.
- Undecaprenyl-diphospho-N-acetylmuramoyl-(N-acetylglucosamine)-L-ala-D-glu-meso-2,6-diaminopimeloyl-D-ala-D-ala [cytosol] + Two linked disacharide pentapeptide murein units (uncrosslinked, middle of chain) [periplasm] → H+ [cytosol] + Undecaprenyl diphosphate [cytosol] + Three linked disacharide pentapeptide murein units (uncrosslinked, middle of chain) [periplasm]. Murein polymerizing transglycosylase 2 (three linked units), encoded by WP_066495881.1 or WP_084249562.1 or (WP_066502985.1 and WP_084249562.1).
- Three linked disacharide pentapeptide murein units (uncrosslinked, middle of chain) → 2 D-Alanine + Three disacharide linked murein units (pentapeptide crosslinked tetrapeptide (A2pm->D-ala) tetrapeptide corsslinked tetrapeptide (A2pm->D-ala)) (middle of chain) in the periplasm. Murein crosslinking transpeptidase 1A:(A2pm->D-ala) (periplasm), encoded by WP_066494429.1 or WP_084249562.1.
- H2O + Three disacharide linked murein units (pentapeptide crosslinked tetrapeptide (A2pm->D-ala) tetrapeptide corsslinked tetrapeptide (A2pm->D-ala)) (middle of chain) → D-Alanine + Three disacharide linked murein units (tetrapeptide crosslinked tetrapeptide (A2pm->D-ala) & tetrapeptide corsslinked tetrapeptide (A2pm->D-ala)) (middle of chain) in the periplasm. Murein D,D-carboxypeptidase (murein5px4px4p) (periplasm) (EC 3.4.16.4), encoded by WP_066494521.1.

Genes: WP_066494429.1, WP_084249562.1, WP_066494521.1, WP_066499344.1, WP_066502985.1, WP_066495881.1